D-erythroascorbate biosynthesis in Plenodomus lingam JN3

Class: Cofactor biosynthesis. Proteins placed by automatic annotation (unreviewed entries).

Sub-pathway: dehydro-D-arabinono-1,4-lactone from D-arabinose
Step 2 of 2: D-arabinono-1,4-lactone oxidase (EC 1.1.3.37). Genes: LEMA_P088410.1 (E5A7K7)
  D-arabinono-1,4-lactone + O2 = dehydro-D-arabinono-1,4-lactone + H2O2 + H(+) [RHEA:23756]
